UMP biosynthesis via de novo pathway in Cryobacterium adonitolivorans

Class: Pyrimidine metabolism. Proteins placed by automatic annotation (unreviewed entries).

Sub-pathway: (S)-dihydroorotate from bicarbonate
Step 1 of 3: carbamoyl-phosphate synthase (glutamine-hydrolyzing) (EC 6.3.5.5); glutaminase (EC 3.5.1.2). Genes: carA (E3O42_14460, A0A4R8W2E0)
  hydrogencarbonate + L-glutamine + 2 ATP + H2O = carbamoyl phosphate + L-glutamate + 2 ADP + phosphate + 2 H(+) [RHEA:18633]
  L-glutamine + H2O = L-glutamate + NH4(+) [RHEA:15889]
Step 1 of 3: carbamoyl-phosphate synthase (glutamine-hydrolyzing) (EC 6.3.5.5); carbamoyl-phosphate synthase (ammonia) (EC 6.3.4.16). Genes: carB (E3O42_14455, A0A4V3IC69)
  hydrogencarbonate + L-glutamine + 2 ATP + H2O = carbamoyl phosphate + L-glutamate + 2 ADP + phosphate + 2 H(+) [RHEA:18633]
  hydrogencarbonate + NH4(+) + 2 ATP = carbamoyl phosphate + 2 ADP + phosphate + 2 H(+) [RHEA:18029]
Step 2 of 3: aspartate carbamoyltransferase (EC 2.1.3.2). Genes: pyrB (E3O42_14475, A0A4R8VZC7)
  carbamoyl phosphate + L-aspartate = N-carbamoyl-L-aspartate + phosphate + H(+) [RHEA:20013]
Step 3 of 3: dihydroorotase (EC 3.5.2.3). Genes: pyrC (E3O42_14470, A0A4R8W379)
  (S)-dihydroorotate + H2O = N-carbamoyl-L-aspartate + H(+) [RHEA:24296]

Sub-pathway: orotate from (S)-dihydroorotate (quinone route)
Step 1 of 1: dihydroorotate dehydrogenase (quinone) (EC 1.3.5.2). Genes: pyrD (E3O42_15380, A0A4V3IC35)
  (S)-dihydroorotate + a quinone = orotate + a quinol [RHEA:30187]

Sub-pathway: UMP from orotate
Step 1 of 2: orotate phosphoribosyltransferase (EC 2.4.2.10). Genes: pyrE (E3O42_01535, A0A4R8WCN5)
  orotidine 5'-phosphate + diphosphate = orotate + 5-phospho-alpha-D-ribose 1-diphosphate [RHEA:10380]
Step 2 of 2: orotidine-5'-phosphate decarboxylase (EC 4.1.1.23). Genes: pyrF (E3O42_14450, A0A4R8W120)
  orotidine 5'-phosphate + H(+) = UMP + CO2 [RHEA:11596]

Not placed at a step:
Member. Genes: pyrD (E3O42_12315, A0A4R8W632)
  (S)-dihydroorotate + A = orotate + AH2 [RHEA:18073]
